Fatty acid degradation - Naumovozyma castellii
KEGG pathway ncs00071
Organism: Naumovozyma castellii (Eukaryotes > Fungi > Ascomycetes > Saccharomycetes)
Genes are placed on KEGG's reference pathway by orthology. The organism may not use every step.
Class: Metabolism > Lipid metabolism

[Reactions]
Palmitoyl-CoA => trans-Hexadec-2-enoyl-CoA. Palmitoyl-CoA + FAD <=> trans-Hexadec-2-enoyl-CoA + FADH2 (R01279, EC 1.3.3.6). Catalysed by acyl-CoA oxidase: NCAS0E00630 (NCAS_0E00630).
Tetradecanoyl-CoA => trans-Tetradec-2-enoyl-CoA. Tetradecanoyl-CoA + FAD <=> trans-Tetradec-2-enoyl-CoA + FADH2 (R03990, EC 1.3.3.6). Catalysed by acyl-CoA oxidase: NCAS0E00630.
Lauroyl-CoA => 2-trans-Dodecenoyl-CoA. Lauroyl-CoA + FAD <=> 2-trans-Dodecenoyl-CoA + FADH2 (R03857, EC 1.3.3.6). Catalysed by acyl-CoA oxidase: NCAS0E00630.
Decanoyl-CoA => trans-Dec-2-enoyl-CoA. Decanoyl-CoA + FAD <=> trans-Dec-2-enoyl-CoA + FADH2 (R04754, EC 1.3.3.6). Catalysed by acyl-CoA oxidase: NCAS0E00630.
Octanoyl-CoA => trans-Oct-2-enoyl-CoA. Octanoyl-CoA + FAD <=> trans-Oct-2-enoyl-CoA + FADH2 (R03777, EC 1.3.3.6). Catalysed by acyl-CoA oxidase: NCAS0E00630.
Hexanoyl-CoA => trans-Hex-2-enoyl-CoA. Hexanoyl-CoA + FAD <=> trans-Hex-2-enoyl-CoA + FADH2 (R04751, EC 1.3.3.6). Catalysed by acyl-CoA oxidase: NCAS0E00630.
3-Oxohexanoyl-CoA <=> Butanoyl-CoA + Acetyl-CoA. Acetyl-CoA + Butanoyl-CoA <=> CoA + 3-Oxohexanoyl-CoA (R01177, EC 2.3.1.9). Catalysed by acetyl-CoA C-acetyltransferase: NCAS0C02500 (NCAS_0C02500).
Butanoyl-CoA => Crotonoyl-CoA. Butanoyl-CoA + FAD <=> FADH2 + Crotonoyl-CoA (R01175, EC 1.3.3.6). Catalysed by acyl-CoA oxidase: NCAS0E00630.
Acetoacetyl-CoA <=> Acetyl-CoA. 2 Acetyl-CoA <=> CoA + Acetoacetyl-CoA (R00238, EC 2.3.1.9). Catalysed by acetyl-CoA C-acetyltransferase: NCAS0C02500.
Hexadecanoic acid <=> Palmitoyl-CoA. ATP + Hexadecanoic acid + CoA <=> AMP + Palmitoyl-CoA + Diphosphate (R01280, EC 6.2.1.3). Catalysed by long-chain-fatty-acid---CoA ligase: NCAS0C00700 (NCAS_0C00700), NCAS0E02040 (NCAS_0E02040).
cis,cis-3,6-Dodecadienoyl-CoA <=> trans,cis-Lauro-2,6-dienoyl-CoA (R04756, EC 5.3.3.8). Catalysed by Delta3-Delta2-enoyl-CoA isomerase: NCAS0D02990 (NCAS_0D02990).
Primary alcohol <=> Aldehyde. Primary alcohol + NAD+ <=> Aldehyde + NADH + H+ (R00623, EC 1.1.1.1). Catalysed by S-(hydroxymethyl)glutathione dehydrogenase / alcohol dehydrogenase: NCAS0A14160 (NCAS_0A14160); alcohol dehydrogenase, propanol-preferring: NCAS0A07780 (NCAS_0A07780), NCAS0I01720 (NCAS_0I01720), NCAS0I02350 (NCAS_0I02350).
Aldehyde <=> Fatty acid. Aldehyde + NAD+ + H2O <=> Fatty acid + NADH + H+ (R00631, EC 1.2.1.3). Catalysed by aldehyde dehydrogenase (NAD+): NCAS0C02220 (NCAS_0C02220), NCAS0D00880 (NCAS_0D00880), NCAS0E03390 (NCAS_0E03390), NCAS0F01510 (NCAS_0F01510), NCAS0I00370 (NCAS_0I00370).

[Modules complete in this genome]
beta-Oxidation, acyl-CoA synthesis (M00086)
